AGORA2 Gordonia terrae NBRC 100016: Fructose and mannose metabolism
Organism: Gordonia terrae NBRC 100016
17 reactions and 19 genes.
Reactions are grouped by the subsystem they have in other AGORA2 strains.

reaction | equation | compartment | EC | gene rule | PMID
FK: Fucokinase | ATP + L-fucose => ADP + L-Fucose 1-phosphate + proton | cytoplasm | 2.7.1.52 | g.241256.CDS.665 | -
GMAND: GDP-D-Mannose Dehydratase | GDP-alpha-D-mannose(2-) => GDP-4-dehydro-6-deoxy-alpha-D-mannose(2-) + Water | cytoplasm | 4.2.1.47 | g.241256.CDS.3844 | -
GFUCS: GDP-L-Fucose Synthase | GDP-4-dehydro-6-deoxy-alpha-D-mannose(2-) + proton + Nicotinamide adenine dinucleotide phosphate - reduced => GDP-L-fucose(2-) + Nicotinamide adenine dinucleotide phosphate | cytoplasm | 1.1.1.271 | g.241256.CDS.3683 | -
M1PD: mannitol-1-phosphate 5-dehydrogenase | D-Mannitol 1-phosphate + Nicotinamide adenine dinucleotide <=> D-Fructose 6-phosphate + proton + Nicotinamide adenine dinucleotide - reduced | cytoplasm | 1.1.1.17 | - | -
MAN6PI: Mannose-6-Phosphate Isomerase | D-Mannose 6-phosphate <=> D-Fructose 6-phosphate | cytoplasm | 5.3.1.8 | g.241256.CDS.4891 or g.241256.CDS.1495 | -
SBTPD: sorbitol-6-phosphate dehydrogenase | Nicotinamide adenine dinucleotide + D-Sorbitol 6-phosphate <=> D-Fructose 6-phosphate + proton + Nicotinamide adenine dinucleotide - reduced | cytoplasm | 1.1.1.140 | g.241256.CDS.4773 or g.241256.CDS.4773 | -
MANAD_D: D-mannitol dehydrogenase | D-Mannitol + Nicotinamide adenine dinucleotide <=> D-Fructose + proton + Nicotinamide adenine dinucleotide - reduced | cytoplasm | 1.1.1.67, 1.1.1.11 | g.241256.CDS.1569 | -
HEX7: Hexokinase (D-Fructose:ATP) | ATP + D-Fructose => ADP + D-Fructose 6-phosphate + proton | cytoplasm | 2.7.1.1, 2.7.1.4 | g.241256.CDS.3449 | -
KHK: Ketohexokinase | ATP + D-Fructose => ADP + D-Fructose 1-phosphate + proton | cytoplasm | 2.7.1.3 | g.241256.CDS.441 | -
FBA2: D-Fructose 1-Phosphate D-Glyceraldehyde-3-Phosphate-Lyase | D-Fructose 1-phosphate <=> Dihydroxyacetone phosphate + D-Glyceraldehyde | cytoplasm | 4.1.2.13 | g.241256.CDS.4570 | -
RMPA: Rhamnulose-1-phosphate aldolase | L-Rhamnulose 1-phosphate <=> Dihydroxyacetone phosphate + (S)-lactaldehyde | cytoplasm | 4.1.2.19 | g.241256.CDS.270 and g.241256.CDS.270 | -
TRIOK: Triokinase | ATP + D-Glyceraldehyde => ADP + Glyceraldehyde 3-phosphate + proton | cytoplasm | 2.7.1.28 | g.241256.CDS.3145 or g.241256.CDS.4674 or g.241256.CDS.1345 | -
XYLI2: xylose isomerase | D-glucose <=> D-Fructose | cytoplasm | 5.3.1.5 | g.241256.CDS.1323 | -
PMANM: Phosphomannomutase | D-Mannose 1-phosphate <=> D-Mannose 6-phosphate | cytoplasm | 5.4.2.8 | g.241256.CDS.240 | -
RMI: L-rhamnose isomerase | L-Rhamnose <=> L-Rhamnulose | cytoplasm | 5.3.1.14 | g.241256.CDS.582 or g.241256.CDS.582 | -
RMK: rhamnulokinase | ATP + L-Rhamnulose => ADP + proton + L-Rhamnulose 1-phosphate | cytoplasm | 2.7.1.5 | g.241256.CDS.914 | -
SBTD_D2: D-Sorbitol Dehydrogenase (D-Fructose Producing) | Nicotinamide adenine dinucleotide + D-glucitol => D-Fructose + proton + Nicotinamide adenine dinucleotide - reduced | cytoplasm | 1.1.1.14, 1.1.1.15 | g.241256.CDS.1726 | -